Organism: Thalictrum thalictroides. Proteins placed by automatic annotation (unreviewed entries).

Sub-pathway: CTP from UDP
Step 2 of 2: CTP synthase (glutamine hydrolyzing) (EC 6.3.4.2). Genes: FRX31_031524 (A0A7J6V1M7), FRX31_029518 (A0A7J6V7I3)
  UTP + L-glutamine + ATP + H2O = CTP + L-glutamate + ADP + phosphate + 2 H(+) [RHEA:26426]

Not placed at a step:
Other members. Genes: FRX31_033661 (A0A7J6UX36), FRX31_016437 (A0A7J6WAI8), FRX31_003430 (A0A7J6XB13)

Pathway: CTP biosynthesis via de novo pathway (pyrimidine metabolism) in Thalictrum thalictroides.
